N(7)-methylguanine-tRNA biosynthesis in Halopseudomonas phragmitis

Class: tRNA modification. Proteins placed by automatic annotation (unreviewed entries).

Member: tRNA (guanine(46)-N(7))-methyltransferase (EC 2.1.1.33). Genes: trmB (BVH74_05710, A0A1V0B2W1)
  guanosine(46) in tRNA + S-adenosyl-L-methionine = N(7)-methylguanosine(46) in tRNA + S-adenosyl-L-homocysteine [RHEA:42708]
